Cell wall organisation > cell wall proteins > expansin activities
Aquilegia oxysepala, MapMan bin assignment (PLAZA 5.0)

Identifier: 21.4.2
Parent bin: Cell wall organisation > cell wall proteins
Child terms with annotated genes: Cell wall organisation > cell wall proteins > expansin activities > alpha-class expansin (16); Cell wall organisation > cell wall proteins > expansin activities > alpha-like-class expansin (1); Cell wall organisation > cell wall proteins > expansin activities > beta-class expansin (1); Cell wall organisation > cell wall proteins > expansin activities > beta-like-class expansin (1)

Cell wall organisation > cell wall proteins > expansin activities > alpha-class expansin (16):
Aqoxy195s008, Aqoxy1G00929, Aqoxy1G01088, Aqoxy1G02475, Aqoxy2G00005, Aqoxy2G00700, Aqoxy2G02214, Aqoxy2G02394, Aqoxy3G03434, Aqoxy3G03596, Aqoxy3G04120, Aqoxy4G02392, Aqoxy5G03950, Aqoxy6G02101, Aqoxy6G02984, Aqoxy7G03506

Cell wall organisation > cell wall proteins > expansin activities > alpha-like-class expansin (1):
Aqoxy6G01807

Cell wall organisation > cell wall proteins > expansin activities > beta-class expansin (1):
Aqoxy1G02524

Cell wall organisation > cell wall proteins > expansin activities > beta-like-class expansin (1):
Aqoxy3G02666
